Phosphatidylcholine biosynthesis in Gelatoporia subvermispora B

Class: Phospholipid metabolism. Proteins placed by automatic annotation (unreviewed entries).

Member: phosphatidylethanolamine N-methyltransferase (EC 2.1.1.17). Genes: CERSUDRAFT_145741 (M2QFY4)
  a 1,2-diacyl-sn-glycero-3-phosphoethanolamine + S-adenosyl-L-methionine = a 1,2-diacyl-sn-glycero-3-phospho-N-methylethanolamine + S-adenosyl-L-homocysteine + H(+) [RHEA:11164]
Member: phosphatidyl-N-methylethanolamine N-methyltransferase (EC 2.1.1.71). Genes: CERSUDRAFT_118531 (M2Q7P2)
  a 1,2-diacyl-sn-glycero-3-phospho-N,N-dimethylethanolamine + S-adenosyl-L-methionine = a 1,2-diacyl-sn-glycero-3-phosphocholine + S-adenosyl-L-homocysteine + H(+) [RHEA:32739]
  a 1,2-diacyl-sn-glycero-3-phospho-N-methylethanolamine + S-adenosyl-L-methionine = a 1,2-diacyl-sn-glycero-3-phospho-N,N-dimethylethanolamine + S-adenosyl-L-homocysteine + H(+) [RHEA:32735]
